FAD biosynthesis in Lysinibacillus sphaericus

Class: Cofactor biosynthesis. Proteins placed by automatic annotation (unreviewed entries).

Sub-pathway: FAD from FMN
Step 1 of 1: FAD synthase (EC 2.7.7.2); riboflavin kinase (EC 2.7.1.26). Genes: LS41612_17590 (A0A2S0K3M4), ribF (LYSIN_02401, A0A2S5D3Q3)
  FMN + ATP + H(+) = FAD + diphosphate [RHEA:17237]
  riboflavin + ATP = FMN + ADP + H(+) [RHEA:14357]
